Organism: Punica granatum
Source: MapMan bin assignment (PLAZA 5.0)

Endoplasmic reticulum (7):
PGR042G1785, PGR044G0158, PGR044G1530, PGR083G1793, PGR102G2237, PGR102G3184, PGR142G0986

Chloroplast (3):
PGR031G2037, PGR042G2146, PGR102G2191

Mitochondrion (2):
PGR042G2710, PGR142G2984

Apoplast (1):
PGR102G1044

MapMan bin: Protein modification > cysteine disulfide formation
Identifier: 18.12
Parent bin: Protein modification
Child terms with annotated genes: Protein modification > cysteine disulfide formation > endoplasmic reticulum (7); Protein modification > cysteine disulfide formation > chloroplast (3); Protein modification > cysteine disulfide formation > mitochondrion (2); Protein modification > cysteine disulfide formation > apoplast (1)
